# Mycolic acid biosynthesis - Monoglobus pectinilyticus
KEGG pathway mpec00074
Organism: Monoglobus pectinilyticus (Prokaryotes > Bacteria > Clostridia > Monoglobus)
Genes are placed on KEGG's reference pathway by orthology. The organism may not use every step.
Only part of this genome's gene assignments is listed here.
Class: Metabolism > Lipid metabolism

Reactions:
- Malonyl-CoA + Acyl-carrier protein => Malonyl-[acyl-carrier protein]. Malonyl-CoA + Acyl-carrier protein <=> CoA + Malonyl-[acyl-carrier protein] (R01626, EC 2.3.1.39). Catalysed by [acyl-carrier-protein] S-malonyltransferase: B9O19_01858.
